Protoheme biosynthesis in Algoriphagus yeomjeoni

Class: Porphyrin-containing compound metabolism. Proteins placed by automatic annotation (unreviewed entries).

Sub-pathway: protoheme from protoporphyrin-IX
Step 1 of 1: protoporphyrin ferrochelatase (EC 4.98.1.1); coproporphyrin ferrochelatase (EC 4.99.1.9). Genes: hemH (LV83_03081, A0A327P6D5)
  heme b + 2 H(+) = protoporphyrin IX + Fe(2+) [RHEA:22584]
  Fe-coproporphyrin III + 2 H(+) = coproporphyrin III + Fe(2+) [RHEA:49572]
